Organism: Selaginella moellendorffii
Source: MapMan bin assignment (PLAZA 5.0)

Complex (7):
SMO144G0012, SMO147G0421, SMO011G0037, SMO364G0106, SMO367G0690, SMO118G0276, SMO137G0066

Complex (3):
SMO232G0102, SMO364G0912, SMO011G0007

Complex (9):
SMO118G0011, SMO169G0308, SMO137G0389, SMO356G0711, SMO358G0360, SMO367G0787, SMO351G0609, SMO169G0060, SMO232G0091

VPS4-VTA1 complex (2):
SMO147G0250, SMO271G0101

Factor (3):
SMO117G0181 SMO356G0389 SMO364G0725

MapMan bin: Vesicle trafficking > endocytic trafficking > ESCRT-mediated sorting
Identifier: 22.4.1
Parent bin: Vesicle trafficking > endocytic trafficking
Child terms with annotated genes: Vesicle trafficking > endocytic trafficking > ESCRT-mediated sorting > ESCRT-I complex (7); Vesicle trafficking > endocytic trafficking > ESCRT-mediated sorting > ESCRT-II complex (3); Vesicle trafficking > endocytic trafficking > ESCRT-mediated sorting > ESCRT-III complex (9); Vesicle trafficking > endocytic trafficking > ESCRT-mediated sorting > VPS4-VTA1 ESCRT-disassembly complex (2); Vesicle trafficking > endocytic trafficking > ESCRT-mediated sorting > ESCRT-regulatory factor (ISTL) (3)
